L-tryptophan biosynthesis in Microvirgula aerodenitrificans

Class: Amino-acid biosynthesis. Proteins placed by automatic annotation (unreviewed entries).

Sub-pathway: L-tryptophan from chorismate
Step 1 of 5: anthranilate synthase (EC 4.1.3.27). Genes: trpE (DAI18_15625, A0A2S0PD39)
  chorismate + L-glutamine = anthranilate + pyruvate + L-glutamate + H(+) [RHEA:21732]
Step 2 of 5: anthranilate phosphoribosyltransferase (EC 2.4.2.18). Genes: trpD (DAI18_16110, A0A2S0PDR0)
  N-(5-phospho-beta-D-ribosyl)anthranilate + diphosphate = 5-phospho-alpha-D-ribose 1-diphosphate + anthranilate [RHEA:11768]
Step 3 of 5: phosphoribosylanthranilate isomerase (EC 5.3.1.24). Genes: trpF (DAI18_13640, A0A2S0PC58)
  N-(5-phospho-beta-D-ribosyl)anthranilate = 1-(2-carboxyphenylamino)-1-deoxy-D-ribulose 5-phosphate [RHEA:21540]
Step 4 of 5: indole-3-glycerol-phosphate synthase (EC 4.1.1.48). Genes: trpC (DAI18_16575, A0A2S0PDM4)
  1-(2-carboxyphenylamino)-1-deoxy-D-ribulose 5-phosphate + H(+) = (1S,2R)-1-C-(indol-3-yl)glycerol 3-phosphate + CO2 + H2O [RHEA:23476]
Step 5 of 5: tryptophan synthase (EC 4.2.1.20). Genes: trpB (DAI18_13645, A0A2S0PC57), trpA (DAI18_13650, A0A2S0PC62), trpA (DAI18_17470, A0A2S0PE65), trpB (DAI18_17465, A0A2S0PFP4)
  (1S,2R)-1-C-(indol-3-yl)glycerol 3-phosphate + L-serine = D-glyceraldehyde 3-phosphate + L-tryptophan + H2O [RHEA:10532]
